Exchange and demand reactions in Lelliottia amnigena
Subsystem of Lelliottia_amnigena_S13_bc13_testmultiplegenomes (TheMEMOLab/SalmonMicrobialGenomeAtlas_SMGA), a genome-scale metabolic model of Lelliottia amnigena. It holds 7 reactions.

Boundary reactions, extracellular space, both ways: N-Acetylmuramate; Methane; L Cystine; Enterochelin; Fe-enterobactin; Ubiquinol-8.

Boundary reactions, cytosol, both ways: S-Adenosyl-4-methylthio-2-oxobutanoate.